Organism: Coriobacterium glomerans PW2, genome GCF_000195315.1 (Actinomycetota); 4 of 12 orthologous groups of one pathway present.

- DapA, 4-hydroxy-tetrahydrodipicolinate synthase (COG0329; EC 4.3.3.7): CORGL_RS01675 (WP_013708191.1, 297 aa), CORGL_RS06880 (WP_013709187.1, 303 aa), CORGL_RS07945 (WP_013709387.1, 298 aa)
- AbgB, N-acetyldiaminopimelate deacetylase (COG1473; EC 3.5.1.47): CORGL_RS06325 (WP_013709082.1, 394 aa)
- LysA, Diaminopimelate decarboxylase (COG0019; EC 4.1.1.20): CORGL_RS02285 (WP_013708307.1, 404 aa)
- ARO8, 2-aminoadipate aminotransferase (COG1167; EC 2.6.1.39): CORGL_RS07580 (WP_013709315.1, 451 aa), CORGL_RS07705 (WP_013709339.1, 469 aa)
Not found in this genome: MetL1 (COG0527), Asd (COG0136), DapB (COG0289), DapD (COG2171), DapF (COG0253), LysX (COG0189), Lys2b (COG3320), Saccharopine reductase (COG1748)

Pathway or system: Lysine biosynthesis.
